Organism: Marilutibacter spongiae. Proteins placed by automatic annotation (unreviewed entries).

Sub-pathway: glycine from L-threonine
Step 1 of 2: L-threonine 3-dehydrogenase (EC 1.1.1.103). Genes: tdh (H4F98_03875, A0A7W3TKN7)
  L-threonine + NAD(+) = (2S)-2-amino-3-oxobutanoate + NADH + H(+) [RHEA:13161]
Step 2 of 2: glycine C-acetyltransferase (EC 2.3.1.29). Genes: kbl (H4F98_03865, A0A7W3Y505)
  glycine + acetyl-CoA = (2S)-2-amino-3-oxobutanoate + CoA [RHEA:20736]

Pathway: L-threonine degradation via oxydo-reductase pathway (amino-acid degradation) in Marilutibacter spongiae.
